OCLN signalling
Organism: Danio rerio
Source: CellChatDB

Ligand -> receptor pairs (+ joins subunits):
- oclna -> oclna (cell-cell contact; KEGG: mmu04514)
- oclna -> oclnb (cell-cell contact; KEGG: mmu04514)
- oclnb -> oclna (cell-cell contact; KEGG: mmu04514)
- oclnb -> oclnb (cell-cell contact; KEGG: mmu04514)

Ligand-side genes: oclna; oclnb
Receptor genes: oclna; oclnb